Organism: Galdieria sulphuraria
Source: MapMan bin assignment (Mercator4 X4, Ensembl Plants 39)

Genes assigned to this bin (1):
- Gasu_24380 (pre-mRNA-processing factor 8)

MapMan bin: RNA processing > RNA splicing > U2-type-intron-specific major spliceosome > U5 small nuclear ribonucleoprotein particle (snRNP) > PRPF8/SUS2 protein component
Identifier: 16.4.1.4.4
Parent bin: RNA processing > RNA splicing > U2-type-intron-specific major spliceosome > U5 small nuclear ribonucleoprotein particle (snRNP)
